TRNA-queuosine biosynthesis in Deinococcus terrestris

Class: tRNA modification. Proteins placed by automatic annotation (unreviewed entries).

Member: tRNA-guanosine(34) preQ1 transglycosylase (EC 2.4.2.29). Genes: tgt (F8S09_14245, A0A7X1TSX1)
  7-aminomethyl-7-carbaguanine + guanosine(34) in tRNA = 7-aminomethyl-7-carbaguanosine(34) in tRNA + guanine [RHEA:24104]
Member: S-adenosylmethionine:tRNA ribosyltransferase-isomerase (EC 2.4.99.17). Genes: queA (F8S09_01025, A0A7X1TQ30)
  7-aminomethyl-7-carbaguanosine(34) in tRNA + S-adenosyl-L-methionine = epoxyqueuosine(34) in tRNA + adenine + L-methionine + 2 H(+) [RHEA:32155]
